A KEGG organism pathway
Organism: Leminorella grimontii (Prokaryotes > Bacteria > Enterobacteria > Leminorella)
The steps and any description are KEGG's general ones. This genome's genes are matched to them by orthology.
Only part of this genome's gene assignments is listed here.

## Reaction sequence 1 (genes listed for only part of it)
1) D-Glucose 1-phosphate => UDP-glucose. UTP + D-Glucose 1-phosphate <=> Diphosphate + UDP-glucose (R00289, EC 2.7.7.9). Catalysed by UTP--glucose-1-phosphate uridylyltransferase: galU (V8L73_07955).
2) UDP-glucose => Amylose. Reaction R00292.
3) From the substrate of step 1: D-Glucose 1-phosphate => ADP-glucose. ATP + D-Glucose 1-phosphate <=> Diphosphate + ADP-glucose (R00948, EC 2.7.7.27). Catalysed by glucose-1-phosphate adenylyltransferase: glgC (V8L73_11245).
4) ADP-glucose => Amylose. ADP-glucose + Amylose <=> ADP + Amylose (R02421, EC 2.4.1.21). Catalysed by starch synthase: glgA (V8L73_11250).
5) Amylose <=> Starch (R02110, EC 2.4.1.18). Catalysed by 1,4-alpha-glucan branching enzyme: glgB (V8L73_11235).

## Reaction sequence 2
1) Starch => D-Glucose 1-phosphate. Starch + Orthophosphate <=> Amylose + D-Glucose 1-phosphate (R02111, EC 2.4.1.1). Catalysed by glycogen phosphorylase: glgP (V8L73_11255); 4-alpha-glucanotransferase: malQ (V8L73_11260); glycogen debranching enzyme: glgX (V8L73_11240).
2) D-Glucose 1-phosphate <=> D-Glucose 6-phosphate (R08639, EC 5.4.2.2). Catalysed by phosphoglucomutase: pgm (V8L73_11880).

## Further reactions
- D-Glucose 1-phosphate => CDP-glucose. CTP + D-Glucose 1-phosphate <=> Diphosphate + CDP-glucose (R00956, EC 2.7.7.33). Catalysed by glucose-1-phosphate cytidylyltransferase: rfbF (V8L73_05335).
- D-Glucose 6-phosphate <=> D-Fructose 6-phosphate (R00771, EC 5.3.1.9). Catalysed by glucose-6-phosphate isomerase: pgi (V8L73_02510).
- alpha,alpha-Trehalose => alpha,alpha'-Trehalose 6-phosphate. alpha,alpha-Trehalose + Protein N(pi)-phospho-L-histidine <=> alpha,alpha'-Trehalose 6-phosphate + Protein histidine (R02780, EC 2.7.1.201). Catalysed by sugar PTS system EIIA component: crr (V8L73_05295).
- Starch <=> Dextrin + Maltose (R02112, EC 3.2.1.1). Catalysed by alpha-amylase: amyA (V8L73_11415).
- Maltose => Maltose 6'-phosphate. Protein N(pi)-phospho-L-histidine + Maltose <=> Protein histidine + Maltose 6'-phosphate (R04111, EC 2.7.1.208). Catalysed by sugar PTS system EIIA component: crr.
- Maltose => D-Glucose + Amylose. Amylose + n D-Glucose <=> n Maltose (R05196, EC 2.4.1.25). Catalysed by 4-alpha-glucanotransferase: malQ.
- Maltodextrin => Maltose. Maltodextrin + H2O <=> Maltose (R11262, EC 3.2.1.1). Catalysed by alpha-amylase: amyA.
- D-Fructose => D-Fructose 6-phosphate. ATP + D-Fructose <=> ADP + D-Fructose 6-phosphate (R00760, EC 2.7.1.4). Catalysed by fructokinase: V8L73_05800.
- UDP-glucose => Cellulose. UDP-glucose + Cellulose <=> UDP + Cellulose (R02889, EC 2.4.1.12). Catalysed by cellulose synthase (UDP-forming): bcsA (V8L73_01360).

This pathway is Starch and sucrose metabolism - Leminorella grimontii.
KEGG pathway lgb00500
Class: Metabolism > Carbohydrate metabolism

## Modules complete in this genome
- Glycogen degradation, glycogen => glucose-6P (M00855)
- Glycogen biosynthesis, glucose-1P => glycogen/starch (M00854)
